Phospholipid metabolism in Qipengyuania algicida

Class: Lipid metabolism. Proteins placed by automatic annotation (unreviewed entries).

Member: acyl phosphate:glycerol-3-phosphate acyltransferase (EC 2.3.1.275). Genes: plsY (GRI58_08380, A0A845AHA0)
  an acyl phosphate + sn-glycerol 3-phosphate = a 1-acyl-sn-glycero-3-phosphate + phosphate [RHEA:34075]
Member: phosphate acyltransferase (EC 2.3.1.274). Genes: plsX (GRI58_08095, A0A845AEW0)
  a fatty acyl-[ACP] + phosphate = an acyl phosphate + holo-[ACP] [RHEA:42292]
